# Glyoxylate and dicarboxylate metabolism - Falco rusticolus (gyrfalcon)
KEGG pathway frs00630
Organism: Falco rusticolus (gyrfalcon) (Eukaryotes > Animals > Birds > Falconiformes)
Derived from the reference map by orthology, which does not show that the pathway is active here.
Only part of this genome's gene assignments is listed here.
Class: Metabolism > Carbohydrate metabolism

## Photorespiration (module M00532, partly present)
(1) D-Ribulose 1,5-bisphosphate => 2-Phosphoglycolate + 3-Phospho-D-glycerate. Reaction R03140.
(2) 2-Phosphoglycolate => Glycolate. 2-Phosphoglycolate + H2O <=> Glycolate + Orthophosphate (R01334, EC 3.1.3.18). Catalysed by phosphoglycolate phosphatase: PGP (119146794).
(3) Glycolate + Oxygen <=> Glyoxylate + Hydrogen peroxide (R00475, EC 1.1.3.15). Catalysed by (S)-2-hydroxy-acid oxidase: HAO2 (119149048), HAO1 (119156357).
(4) Hydrogen peroxide => Oxygen. 2 Hydrogen peroxide <=> Oxygen + 2 H2O (R00009, EC 1.11.1.6). Catalysed by catalase: CAT (119154415).
(5) From the product of step 3: Glyoxylate + L-Glutamate => 2-Oxoglutarate + Glycine. Glycine + 2-Oxoglutarate <=> Glyoxylate + L-Glutamate (R00372, EC 2.6.1.44). Catalysed by alanine-glyoxylate transaminase / (R)-3-amino-2-methylpropionate-pyruvate transaminase: AGXT2 (119141097); alanine-glyoxylate transaminase / serine-glyoxylate transaminase / serine-pyruvate transaminase: AGXT (119156484).
Alternative to step 5: Glyoxylate => Glycine. L-Alanine + Glyoxylate <=> Pyruvate + Glycine (R00369, EC 2.6.1.44). Catalysed by alanine-glyoxylate transaminase / (R)-3-amino-2-methylpropionate-pyruvate transaminase: AGXT2; alanine-glyoxylate transaminase / serine-glyoxylate transaminase / serine-pyruvate transaminase: AGXT.
(6) Glycine => L-Serine. Reaction R00945.
(7) L-Serine + Glyoxylate <=> Hydroxypyruvate + Glycine (R00588, EC 2.6.1.45). Catalysed by alanine-glyoxylate transaminase / serine-glyoxylate transaminase / serine-pyruvate transaminase: AGXT.
(8) Hydroxypyruvate => D-Glycerate. D-Glycerate + NAD+ <=> Hydroxypyruvate + NADH + H+ (R01388, EC 1.1.1.81). Catalysed by glyoxylate/hydroxypyruvate reductase: GRHPR (119141484). Alternatively: D-Glycerate + NADP+ <=> Hydroxypyruvate + NADPH + H+ (R01392, EC 1.1.1.79, 1.1.1.81). Catalysed by glyoxylate/hydroxypyruvate reductase: GRHPR.
(9) D-Glycerate => 3-Phospho-D-glycerate. Reaction R01514.
(10) From the product of step 7: Glycine => Ammonia. Glycine + Tetrahydrofolate + NAD+ <=> 5,10-Methylenetetrahydrofolate + Ammonia + CO2 + NADH + H+ (R01221, EC 1.4.1.27). Catalysed by dihydrolipoyl dehydrogenase: DLD (119149375); glycine cleavage system T protein (aminomethyltransferase): AMT (119146979); glycine cleavage system H protein: GCSH (119157820).

## Propanoyl-CoA metabolism, propanoyl-CoA => succinyl-CoA (module M00741, partly present)
(1) Propanoyl-CoA => (S)-Methylmalonyl-CoA. ATP + Propanoyl-CoA + HCO3- <=> ADP + Orthophosphate + (S)-Methylmalonyl-CoA (R01859, EC 6.4.1.3). Catalysed by propionyl-CoA carboxylase alpha subunit: PCCA (119143645); propionyl-CoA carboxylase beta subunit: PCCB (119156516).
(2) (S)-Methylmalonyl-CoA => (R)-Methylmalonyl-CoA. Reaction R02765.
(3) (R)-Methylmalonyl-CoA <=> Succinyl-CoA (R00833, EC 5.4.99.2). Catalysed by methylmalonyl-CoA mutase: MMUT (119150544).

## Further reactions
Citrate <=> cis-Aconitate. Citrate <=> cis-Aconitate + H2O (R01325, EC 4.2.1.3). Catalysed by aconitate hydratase: ACO1 (119141908), ACO2 (119149075).
cis-Aconitate <=> Isocitrate. Isocitrate <=> cis-Aconitate + H2O (R01900, EC 4.2.1.3). Catalysed by aconitate hydratase: ACO1, ACO2.
(S)-Malate <=> Oxaloacetate. (S)-Malate + NAD+ <=> Oxaloacetate + NADH + H+ (R00342, EC 1.1.1.37). Catalysed by malate dehydrogenase: MDH1 (119149898); malate dehydrogenase: MDH2 (119142260).
Glycolate <=> Glyoxylate. Glycolate + NADP+ <=> Glyoxylate + NADPH + H+ (R00465, EC 1.1.1.79). Catalysed by glyoxylate/hydroxypyruvate reductase: GRHPR.
L-Glutamate => L-Glutamine. ATP + L-Glutamate + Ammonia <=> ADP + Orthophosphate + L-Glutamine (R00253, EC 6.3.1.2). Catalysed by glutamine synthetase: 119153777, GLUL (119155353).
Hydroxypyruvate <=> 2-Hydroxy-3-oxopropanoate (R01394, EC 5.3.1.22). Catalysed by hydroxypyruvate isomerase: HYI (119155228).
D-Glycerate => 2-Phospho-D-glycerate. D-Glycerate + ATP <=> 2-Phospho-D-glycerate + ADP (R08572, EC 2.7.1.165). Catalysed by glycerate 2-kinase: GLYCTK (119145861).
Acetate => Acetyl-CoA. ATP + Acetate + CoA <=> AMP + Diphosphate + Acetyl-CoA (R00235, EC 6.2.1.1). Catalysed by acetyl-CoA synthetase: ACSS2 (119155021), ACSS1 (119155952).
4-Hydroxy-2-oxoglutarate <=> Pyruvate + Glyoxylate (R00470, EC 4.1.3.16). Catalysed by 4-hydroxy-2-oxoglutarate aldolase: HOGA1 (119153409).
